MapMan bin: RNA processing > RNA export > mRNA export regulation > regulatory protein (GLE1) of LOS4 helicase
Species: Manihot esculenta
Database: MapMan bin assignment (MapMan store resource 540)
Identifier: 16.3.4.2
Parent bin: RNA processing > RNA export > mRNA export regulation

Genes assigned to this bin (1):
- LOC110629785 (protein GLE1)
